Valine, leucine and isoleucine degradation in Mycobacterium terrae CIP 104321
Subsystem of EMBL GEMs Mycobacterium terrae CIP 104321, a genome-scale metabolic model of Mycobacterium terrae CIP 104321. It holds 4 reactions and 4 genes.
The model file names no subsystems; reactions are grouped by the subsystem or pathway that their identifiers have in BiGG, VMH, KEGG or MetaCyc, so a group may be only a fragment of its pathway.

- H2O + 2-Methylprop-2-enoyl-CoA → (S)-3-Hydroxyisobutyryl-CoA in the cytosol. 3-hydroxyacyl-CoA dehydratase (3-hydroxyisobutyryl-CoA) (mitochondria) (EC 4.2.1.17), no gene assigned.
- H2O + Trans-2-Methylbut-2-enoyl-CoA ⇌ (S)-3-Hydroxy-2-methylbutyryl-CoA in the cytosol. 2 Methylprop 2 enoyl CoA  2 Methylbut 2 enoyl CoA (EC 4.2.1.17), encoded by WP_085261492.1 or WP_085261730.1.
- Nicotinamide adenine dinucleotide + (S)-3-Hydroxy-2-methylbutyryl-CoA ⇌ H+ + Nicotinamide adenine dinucleotide - reduced + 2-Methyl-3-acetoacetyl-CoA in the cytosol. 3 hydroxyacyl CoA dehydrogenase  2 Methylacetoacetyl CoA (EC 1.1.1.35), no gene assigned.
- Coenzyme A + 2-Methyl-3-acetoacetyl-CoA → Acetyl-CoA + Propanoyl-CoA in the cytosol. 2-Methylacetyl-CoA thiolase (EC 2.3.1.9), encoded by WP_085261746.1 or WP_085262482.1.